D-glycero-D-manno-heptose 7-phosphate biosynthesis in Sideroxydans lithotrophicus ES-1

Class: Carbohydrate biosynthesis. Proteins placed by automatic annotation (unreviewed entries).

Sub-pathway: D-glycero-alpha-D-manno-heptose 7-phosphate and D-glycero-beta-D-manno-heptose 7-phosphate from sedoheptulose 7-phosphate
Step 1 of 1: D-sedoheptulose-7-phosphate isomerase (EC 5.3.1.28). Genes: gmhA (Slit_2965, D5CQG9)
  2 D-sedoheptulose 7-phosphate = D-glycero-alpha-D-manno-heptose 7-phosphate + D-glycero-beta-D-manno-heptose 7-phosphate [RHEA:27489]
